A KEGG organism pathway
Organism: Xanthomonas vesicatoria (Prokaryotes > Bacteria > other Gammaproteobacteria > Xanthomonas)
Projected from a reference pathway through KEGG orthologs, so not all of it need apply to this organism.

Reaction sequence 1:
1. beta-D-Glucose 6-phosphate => D-Glucono-1,5-lactone 6-phosphate. beta-D-Glucose 6-phosphate + NADP+ <=> D-Glucono-1,5-lactone 6-phosphate + NADPH + H+ (R02736, EC 1.1.1.363, 1.1.1.49). Catalysed by glucose-6-phosphate 1-dehydrogenase: BJD12_02230, BJD12_11105. Alternatively: beta-D-Glucose 6-phosphate + NAD+ <=> D-Glucono-1,5-lactone 6-phosphate + NADH + H+ (R10907, EC 1.1.1.363). Catalysed by glucose-6-phosphate 1-dehydrogenase: BJD12_02230, BJD12_11105.
2. D-Glucono-1,5-lactone 6-phosphate => 6-Phospho-D-gluconate. D-Glucono-1,5-lactone 6-phosphate + H2O <=> 6-Phospho-D-gluconate (R02035, EC 3.1.1.31). Catalysed by 6-phosphogluconolactonase: BJD12_02240.
3. 6-Phospho-D-gluconate => D-Ribulose 5-phosphate. 6-Phospho-D-gluconate + NADP+ <=> D-Ribulose 5-phosphate + CO2 + NADPH + H+ (R01528, EC 1.1.1.44). Catalysed by 6-phosphogluconate dehydrogenase: BJD12_16250. Alternatively: 6-Phospho-D-gluconate + NAD+ <=> D-Ribulose 5-phosphate + CO2 + NADH + H+ (R10221, EC 1.1.1.343). Catalysed by 6-phosphogluconate dehydrogenase: BJD12_16250.
4. D-Ribulose 5-phosphate <=> D-Xylulose 5-phosphate (R01529, EC 5.1.3.1). Catalysed by ribulose-phosphate 3-epimerase: BJD12_15010.
5. From the product of step 3: D-Ribulose 5-phosphate <=> D-Ribose 5-phosphate. D-Ribose 5-phosphate <=> D-Ribulose 5-phosphate (R01056, EC 5.3.1.6). Catalysed by ribose 5-phosphate isomerase A: BJD12_07815; ribose 5-phosphate isomerase B: BJD12_13420.
6. D-Ribose 5-phosphate + D-Xylulose 5-phosphate <=> Sedoheptulose 7-phosphate + D-Glyceraldehyde 3-phosphate. Sedoheptulose 7-phosphate + D-Glyceraldehyde 3-phosphate <=> D-Ribose 5-phosphate + D-Xylulose 5-phosphate (R01641, EC 2.2.1.1). Catalysed by transketolase: BJD12_07520.
7. Sedoheptulose 7-phosphate + D-Glyceraldehyde 3-phosphate <=> D-Erythrose 4-phosphate + D-Fructose 6-phosphate (R08575, EC 2.2.1.2). Catalysed by transaldolase: BJD12_17430.
8. D-Erythrose 4-phosphate + D-Xylulose 5-phosphate <=> D-Fructose 6-phosphate + D-Glyceraldehyde 3-phosphate. D-Fructose 6-phosphate + D-Glyceraldehyde 3-phosphate <=> D-Erythrose 4-phosphate + D-Xylulose 5-phosphate (R01067, EC 2.2.1.1). Catalysed by transketolase: BJD12_07520.
9. D-Fructose 6-phosphate <=> alpha-D-Glucose 6-phosphate. alpha-D-Glucose 6-phosphate <=> D-Fructose 6-phosphate (R13199, EC 5.3.1.9). Catalysed by glucose-6-phosphate isomerase: BJD12_00015.
10. alpha-D-Glucose 6-phosphate <=> beta-D-Glucose 6-phosphate (R02739, EC 5.3.1.9). Catalysed by glucose-6-phosphate isomerase: BJD12_00015.

Reaction sequence 2:
1. beta-D-Glucose 6-phosphate => D-Glucono-1,5-lactone 6-phosphate. Reaction R02736 (BJD12_02230, BJD12_11105), as in step 1 of reaction sequence 1.
2. D-Glucono-1,5-lactone 6-phosphate => 6-Phospho-D-gluconate. Reaction R02035 (BJD12_02240), as in step 2 of reaction sequence 1.
3. 6-Phospho-D-gluconate => 2-Dehydro-3-deoxy-6-phospho-D-gluconate. 6-Phospho-D-gluconate <=> 2-Dehydro-3-deoxy-6-phospho-D-gluconate + H2O (R02036, EC 4.2.1.12). Catalysed by phosphogluconate dehydratase: BJD12_02245.
4. 2-Dehydro-3-deoxy-6-phospho-D-gluconate <=> D-Glyceraldehyde 3-phosphate + Pyruvate (R05605, EC 4.1.2.14). Catalysed by 2-dehydro-3-deoxyphosphogluconate aldolase / (4S)-4-hydroxy-2-oxoglutarate aldolase: BJD12_02250.

Further reactions:
  D-Fructose 6-phosphate => D-Fructose 1,6-bisphosphate. ATP + D-Fructose 6-phosphate <=> ADP + D-Fructose 1,6-bisphosphate (R00756, EC 2.7.1.11). Catalysed by ATP-dependent phosphofructokinase / diphosphate-dependent phosphofructokinase: BJD12_08180.
  D-Fructose 1,6-bisphosphate <=> D-Glyceraldehyde 3-phosphate. D-Fructose 1,6-bisphosphate <=> Glycerone phosphate + D-Glyceraldehyde 3-phosphate (R01068, EC 4.1.2.13). Catalysed by fructose-bisphosphate aldolase, class I: BJD12_07370.
  D-Ribose 5-phosphate <=> 5-Phospho-alpha-D-ribose 1-diphosphate. ATP + D-Ribose 5-phosphate <=> AMP + 5-Phospho-alpha-D-ribose 1-diphosphate (R01049, EC 2.7.6.1). Catalysed by ribose-phosphate pyrophosphokinase: BJD12_17660.
  2-Dehydro-3-deoxy-D-gluconate => 2-Dehydro-3-deoxy-6-phospho-D-gluconate. ATP + 2-Dehydro-3-deoxy-D-gluconate <=> ADP + 2-Dehydro-3-deoxy-6-phospho-D-gluconate (R01541, EC 2.7.1.45). Catalysed by 2-dehydro-3-deoxygluconokinase: BJD12_13215.
  D-Fructose 6-phosphate <=> D-Fructose 1,6-bisphosphate. Diphosphate + D-Fructose 6-phosphate <=> Orthophosphate + D-Fructose 1,6-bisphosphate (R00764, EC 2.7.1.90). Catalysed by ATP-dependent phosphofructokinase / diphosphate-dependent phosphofructokinase: BJD12_08180.
  D-Fructose 1,6-bisphosphate => D-Fructose 6-phosphate. D-Fructose 1,6-bisphosphate + H2O <=> D-Fructose 6-phosphate + Orthophosphate (R00762, EC 3.1.3.11). Catalysed by fructose-1,6-bisphosphatase I: BJD12_13105.
  alpha-D-Glucose 6-phosphate <=> beta-D-Fructose 6-phosphate (R02740, EC 5.3.1.9). Catalysed by glucose-6-phosphate isomerase: BJD12_00015.
  D-Gluconic acid => 6-Phospho-D-gluconate. ATP + D-Gluconic acid <=> ADP + 6-Phospho-D-gluconate (R01737, EC 2.7.1.12). Catalysed by gluconokinase: BJD12_11695.
  D-Gluconic acid <=> 2-Keto-D-gluconic acid. D-Gluconic acid + NADP+ <=> 2-Keto-D-gluconic acid + NADPH + H+ (R01739, EC 1.1.1.215). Catalysed by glyoxylate/hydroxypyruvate/2-ketogluconate reductase: BJD12_04475.
  D-Glucono-1,5-lactone => D-Gluconic acid. D-Glucono-1,5-lactone + H2O <=> D-Gluconic acid (R01519, EC 3.1.1.17). Catalysed by gluconolactonase: BJD12_11895, BJD12_15365, BJD12_17350.
  D-Ribose <=> D-Ribose 5-phosphate. ATP + D-Ribose <=> ADP + D-Ribose 5-phosphate (R01051, EC 2.7.1.15). Catalysed by ribokinase: BJD12_17100.
  alpha-D-Ribose 1-phosphate <=> D-Ribose 5-phosphate (R01057, EC 5.4.2.2). Catalysed by phosphomannomutase / phosphoglucomutase: BJD12_08795, BJD12_10415.
  Deoxyribose <=> 2-Deoxy-D-ribose 5-phosphate. 2-Deoxy-D-ribose 5-phosphate + ADP <=> Deoxyribose + ATP (R02750, EC 2.7.1.15). Catalysed by ribokinase: BJD12_17100.
  D-Glucose => D-Glucono-1,5-lactone. D-Glucose + Ubiquinone <=> D-Glucono-1,5-lactone + Ubiquinol (R06620, EC 1.1.5.2). Catalysed by quinoprotein glucose dehydrogenase: BJD12_06880, BJD12_21500.

The pathway described above: Pentose phosphate pathway - Xanthomonas vesicatoria
KEGG pathway xve00030
Class: Metabolism > Carbohydrate metabolism

The pentose phosphate pathway is a process of glucose turnover that produces NADPH as reducing equivalents and pentoses as essential parts of nucleotides. There are two different phases in the pathway. One is irreversible oxidative phase in which glucose-6P is converted to ribulose-5P by oxidative decarboxylation, and NADPH is generated. The other is reversible non-oxidative phase in which phosphorylated sugars are interconverted to generate xylulose-5P, ribulose-5P, and ribose-5P. Phosphoribosyl pyrophosphate (PRPP) formed from ribose-5P is an activated compound used in the biosynthesis of histidine and purine/pyrimidine nucleotides. This pathway map also shows the Entner-Doudoroff pathway where 6-P-gluconate is dehydrated and then cleaved into pyruvate and glyceraldehyde-3P.

Modules complete in this genome:
  Glucuronate degradation, glucuronate => pyruvate + glyceraldehyde-3P (M00061)
  Pentose phosphate pathway (Pentose phosphate cycle) (M00004)
  PRPP biosynthesis, ribose-5P => PRPP (M00005)
  Pentose phosphate pathway, oxidative phase, glucose-6P => ribulose-5P (M00006)
  Pentose phosphate pathway, non-oxidative phase, fructose-6P => ribose-5P (M00007)
  Entner-Doudoroff pathway, glucose-6P => glyceraldehyde-3P + pyruvate (M00008)
